IMP biosynthesis via de novo pathway in Niveispirillum lacus

Class: Purine metabolism. Proteins placed by automatic annotation (unreviewed entries).

Sub-pathway: IMP from 5-formamido-1-(5-phospho-D-ribosyl)imidazole-4-carboxamide
Step 1 of 1: IMP cyclohydrolase (EC 3.5.4.10); phosphoribosylaminoimidazolecarboxamide formyltransferase (EC 2.1.2.3). Genes: purH (CHU95_10180, A0A255Z0F4)
  IMP + H2O = 5-formamido-1-(5-phospho-D-ribosyl)imidazole-4-carboxamide [RHEA:18445]
  (6R)-10-formyltetrahydrofolate + 5-amino-1-(5-phospho-beta-D-ribosyl)imidazole-4-carboxamide = 5-formamido-1-(5-phospho-D-ribosyl)imidazole-4-carboxamide + (6S)-5,6,7,8-tetrahydrofolate [RHEA:22192]

Sub-pathway: N(1)-(5-phospho-D-ribosyl)glycinamide from 5-phospho-alpha-D-ribose 1-diphosphate
Step 1 of 2: amidophosphoribosyltransferase (EC 2.4.2.14). Genes: purF (CHU95_16990, A0A255YTC9)
  5-phospho-beta-D-ribosylamine + L-glutamate + diphosphate = 5-phospho-alpha-D-ribose 1-diphosphate + L-glutamine + H2O [RHEA:14905]
Step 2 of 2: phosphoribosylamine--glycine ligase (EC 6.3.4.13). Genes: purD (CHU95_14275, A0A255YXC3)
  5-phospho-beta-D-ribosylamine + glycine + ATP = N(1)-(5-phospho-beta-D-ribosyl)glycinamide + ADP + phosphate + H(+) [RHEA:17453]

Sub-pathway: N(2)-formyl-N(1)-(5-phospho-D-ribosyl)glycinamide from N(1)-(5-phospho-D-ribosyl)glycinamide (10-formyl THF route)
Step 1 of 1: phosphoribosylglycinamide formyltransferase 1 (EC 2.1.2.2). Genes: purN (CHU95_13265, A0A255YW12)
  N(1)-(5-phospho-beta-D-ribosyl)glycinamide + (6R)-10-formyltetrahydrofolate = N(2)-formyl-N(1)-(5-phospho-beta-D-ribosyl)glycinamide + (6S)-5,6,7,8-tetrahydrofolate + H(+) [RHEA:15053]

Sub-pathway: N(2)-formyl-N(1)-(5-phospho-D-ribosyl)glycinamide from N(1)-(5-phospho-D-ribosyl)glycinamide (formate route)
Step 1 of 1: phosphoribosylglycinamide formyltransferase 2 (EC 6.3.1.21). Genes: purT (CHU95_01315, A0A255Z744)
  N(1)-(5-phospho-beta-D-ribosyl)glycinamide + formate + ATP = N(2)-formyl-N(1)-(5-phospho-beta-D-ribosyl)glycinamide + ADP + phosphate + H(+) [RHEA:24829]

Sub-pathway: 5-amino-1-(5-phospho-D-ribosyl)imidazole from N(2)-formyl-N(1)-(5-phospho-D-ribosyl)glycinamide
Step 1 of 2: phosphoribosylformylglycinamidine synthase (EC 6.3.5.3). Genes: purL (CHU95_10605, A0A255YYZ8), purS (CHU95_06595, A0A255Z327)
  N(2)-formyl-N(1)-(5-phospho-beta-D-ribosyl)glycinamide + L-glutamine + ATP + H2O = 2-formamido-N(1)-(5-O-phospho-beta-D-ribosyl)acetamidine + L-glutamate + ADP + phosphate + H(+) [RHEA:17129]
Step 1 of 2: phosphoribosylformylglycinamidine synthase (EC 6.3.5.3); glutaminase (EC 3.5.1.2). Genes: purQ (CHU95_10600, A0A255YZ46)
  N(2)-formyl-N(1)-(5-phospho-beta-D-ribosyl)glycinamide + L-glutamine + ATP + H2O = 2-formamido-N(1)-(5-O-phospho-beta-D-ribosyl)acetamidine + L-glutamate + ADP + phosphate + H(+) [RHEA:17129]
  L-glutamine + H2O = L-glutamate + NH4(+) [RHEA:15889]
Step 2 of 2: phosphoribosylformylglycinamidine cyclo-ligase (EC 6.3.3.1). Genes: purM (CHU95_13260, A0A255YVW8)
  2-formamido-N(1)-(5-O-phospho-beta-D-ribosyl)acetamidine + ATP = 5-amino-1-(5-phospho-beta-D-ribosyl)imidazole + ADP + phosphate + H(+) [RHEA:23032]

Sub-pathway: 5-amino-1-(5-phospho-D-ribosyl)imidazole-4-carboxylate from 5-amino-1-(5-phospho-D-ribosyl)imidazole (N5-CAIR route)
Step 1 of 2: 5-(carboxyamino)imidazole ribonucleotide synthase (EC 6.3.4.18). Genes: purK (CHU95_15045, A0A255YYB5)
  5-amino-1-(5-phospho-beta-D-ribosyl)imidazole + hydrogencarbonate + ATP = 5-carboxyamino-1-(5-phospho-D-ribosyl)imidazole + ADP + phosphate + 2 H(+) [RHEA:19317]
Step 2 of 2: 5-(carboxyamino)imidazole ribonucleotide mutase (EC 5.4.99.18). Genes: purE (CHU95_15040, A0A255YYU5)
  5-carboxyamino-1-(5-phospho-D-ribosyl)imidazole + H(+) = 5-amino-1-(5-phospho-D-ribosyl)imidazole-4-carboxylate [RHEA:13193]

Sub-pathway: 5-amino-1-(5-phospho-D-ribosyl)imidazole-4-carboxamide from 5-amino-1-(5-phospho-D-ribosyl)imidazole-4-carboxylate
Step 1 of 2: phosphoribosylaminoimidazolesuccinocarboxamide synthase (EC 6.3.2.6). Genes: purC (CHU95_06590, A0A255Z3A0)
  5-amino-1-(5-phospho-D-ribosyl)imidazole-4-carboxylate + L-aspartate + ATP = (2S)-2-[5-amino-1-(5-phospho-beta-D-ribosyl)imidazole-4-carboxamido]succinate + ADP + phosphate + 2 H(+) [RHEA:22628]
Step 2 of 2: adenylosuccinate lyase (EC 4.3.2.2). Genes: CHU95_08355 (A0A255Z1A0)
  N(6)-(1,2-dicarboxyethyl)-AMP = fumarate + AMP [RHEA:16853]
  (2S)-2-[5-amino-1-(5-phospho-beta-D-ribosyl)imidazole-4-carboxamido]succinate = 5-amino-1-(5-phospho-beta-D-ribosyl)imidazole-4-carboxamide + fumarate [RHEA:23920]

Sub-pathway: formate from 10-formyl-5,6,7,8-tetrahydrofolate
Step 1 of 1: formyltetrahydrofolate deformylase (EC 3.5.1.10). Genes: purU (CHU95_14095, A0A255YWD8)
  (6R)-10-formyltetrahydrofolate + H2O = (6S)-5,6,7,8-tetrahydrofolate + formate + H(+) [RHEA:19833]
